Organism: Solanum tuberosum. Proteins placed by automatic annotation (unreviewed entries).

Sub-pathway: L-glutamate 5-semialdehyde from L-glutamate
Step 2 of 2: glutamate-5-semialdehyde dehydrogenase (EC 1.2.1.41); glutamate 5-kinase (EC 2.7.2.11). Genes: PGSC0003DMG401026767 (M1CJJ3), LOC102594541 (M1CJJ5)
  L-glutamate 5-semialdehyde + phosphate + NADP(+) = L-glutamyl 5-phosphate + NADPH + H(+) [RHEA:19541]
  L-glutamate + ATP = L-glutamyl 5-phosphate + ADP [RHEA:14877]

Sub-pathway: L-glutamate 5-semialdehyde from L-ornithine
Step 1 of 1: ornithine aminotransferase (EC 2.6.1.13). Genes: PGSC0003DMG400029872 (M1CXE9)
  a 2-oxocarboxylate + L-ornithine = L-glutamate 5-semialdehyde + an L-alpha-amino acid [RHEA:13877]

Sub-pathway: L-proline from L-glutamate 5-semialdehyde
Step 1 of 1: pyrroline-5-carboxylate reductase (EC 1.5.1.2). Genes: LOC102593772 (M1AP42)
  L-proline + NAD(+) = (S)-1-pyrroline-5-carboxylate + NADH + 2 H(+) [RHEA:14105]
  L-proline + NADP(+) = (S)-1-pyrroline-5-carboxylate + NADPH + 2 H(+) [RHEA:14109]

Pathway: L-proline biosynthesis (amino-acid biosynthesis) in Solanum tuberosum.
